FAD biosynthesis in Polystyrenella longa

Class: Cofactor biosynthesis. Proteins placed by automatic annotation (unreviewed entries).

Sub-pathway: FAD from FMN
Step 1 of 1: FAD synthase (EC 2.7.7.2); riboflavin kinase (EC 2.7.1.26). Genes: ribF (Pla110_27930, A0A518CPA4)
  FMN + ATP + H(+) = FAD + diphosphate [RHEA:17237]
  riboflavin + ATP = FMN + ADP + H(+) [RHEA:14357]
